Organism: Juglans regia. Proteins placed by automatic annotation (unreviewed entries).

Sub-pathway: iminoaspartate from L-aspartate (oxidase route)
Step 1 of 1: L-aspartate oxidase (EC 1.4.3.16). Genes: LOC108992773 (A0A2I4EU73), LOC108997122 (A0A2I4FAY8)
  L-aspartate + O2 = iminosuccinate + H2O2 [RHEA:25876]

Sub-pathway: nicotinate D-ribonucleotide from nicotinate
Step 1 of 1: nicotinate phosphoribosyltransferase (EC 6.3.4.21). Genes: LOC109009093 (A0A2I4GM74)
  5-phospho-alpha-D-ribose 1-diphosphate + nicotinate + ATP + H2O = nicotinate beta-D-ribonucleotide + ADP + phosphate + diphosphate [RHEA:36163]

Sub-pathway: quinolinate from iminoaspartate
Step 1 of 1: quinolinate synthase (EC 2.5.1.72). Genes: LOC109005552 (A0A2I4G887)
  iminosuccinate + dihydroxyacetone phosphate = quinolinate + phosphate + 2 H2O + H(+) [RHEA:25888]

Sub-pathway: nicotinate D-ribonucleotide from quinolinate
Step 1 of 1: nicotinate-nucleotide diphosphorylase (carboxylating) (EC 2.4.2.19). Genes: LOC108980620 (A0A2I4DJ17)
  nicotinate beta-D-ribonucleotide + CO2 + diphosphate = quinolinate + 5-phospho-alpha-D-ribose 1-diphosphate + 2 H(+) [RHEA:12733]

Sub-pathway: deamido-NAD(+) from nicotinate D-ribonucleotide
Step 1 of 1: nicotinate-nucleotide adenylyltransferase (EC 2.7.7.18); nicotinamide-nucleotide adenylyltransferase (EC 2.7.7.1). Genes: LOC108994502 (A0A2I4F0X0)
  nicotinate beta-D-ribonucleotide + ATP + H(+) = deamido-NAD(+) + diphosphate [RHEA:22860]
  beta-nicotinamide D-ribonucleotide + ATP + H(+) = diphosphate + NAD(+) [RHEA:21360]

Sub-pathway: NAD(+) from deamido-NAD(+) (L-Gln route)
Step 1 of 1: NAD(+) synthase (glutamine-hydrolyzing) (EC 6.3.5.1). Genes: LOC109002069 (A0A2I4FU75)
  deamido-NAD(+) + L-glutamine + ATP + H2O = L-glutamate + AMP + diphosphate + NAD(+) + H(+) [RHEA:24384]

Pathway: NAD(+) biosynthesis (cofactor biosynthesis) in Juglans regia.
